# 2 > 1 > 1 > 1 > 2

Organism: Solanum tuberosum
Source: MapMan bin assignment (Mercator4 v7, UniTato)

Genes assigned to this bin (4):
- Soltu.DM.02G020660
- Soltu.DM.04G038140
- Soltu.DM.07G016410
- Soltu.DM.12G004610

Identifier: 2.1.1.1.2
Parent bin: Cellular respiration > glycolysis > cytosolic glycolysis > phosphofructokinase activities
